MapMan bin: Protein homeostasis > ubiquitin-proteasome system > ubiquitin-fold protein conjugation > Cullin-based ubiquitylation complexes > CUL3-BTB E3 ubiquitin ligase complexes
Species: Triticum aestivum
Database: MapMan bin assignment (PLAZA 5.0)
Identifier: 19.2.2.8.2
Parent bin: Protein homeostasis > ubiquitin-proteasome system > ubiquitin-fold protein conjugation > Cullin-based ubiquitylation complexes
Child terms with annotated genes: Protein homeostasis > ubiquitin-proteasome system > ubiquitin-fold protein conjugation > Cullin-based ubiquitylation complexes > CUL3-BTB E3 ubiquitin ligase complexes > scaffold component CUL3 (6); Protein homeostasis > ubiquitin-proteasome system > ubiquitin-fold protein conjugation > Cullin-based ubiquitylation complexes > CUL3-BTB E3 ubiquitin ligase complexes > BTB/POZ substrate adaptor activities (103)

Protein homeostasis > ubiquitin-proteasome system > ubiquitin-fold protein conjugation > Cullin-based ubiquitylation complexes > CUL3-BTB E3 ubiquitin ligase complexes > scaffold component CUL3 (6):
LOC123190820, LOC123128377, LOC123054971, LOC123138230, LOC123145491, LOC123047162

Protein homeostasis > ubiquitin-proteasome system > ubiquitin-fold protein conjugation > Cullin-based ubiquitylation complexes > CUL3-BTB E3 ubiquitin ligase complexes > BTB/POZ substrate adaptor activities (103):
LOC123116852, TraesCS6A03G0104300, LOC123104793, LOC123082099, LOC123082795, LOC123098336, LOC123053669, LOC123096136, LOC123135636, LOC123094645, LOC123113617, TraesCS4A03G0895500, LOC101290586, LOC123103859, LOC123045781, LOC123191021, LOC123147883, LOC123158014, LOC123123616, LOC123085012, TraesCS5B03G0907200, LOC123155863, LOC123164088, LOC123107699, LOC123166180,
LOC123150285, LOC123102405, LOC123156848, LOC123122596, LOC123121857, LOC123122594, LOC123150947, TraesCS5B03G1238800, LOC123147881, TraesCS4A03G0894500, LOC123126064, TraesCS3D03G0871300, LOC123064791, LOC123189553, LOC123101556, LOC123116855, LOC123052992, LOC123175918, LOC123085006, LOC123122593, LOC123119602, TraesCS3A03G0938900, LOC123143220, LOC123093053, LOC123062984,
LOC123164636, LOC123123137, LOC123126070, LOC123045784, LOC123147669, LOC123053671, LOC123072765, LOC123082796, LOC123058007, LOC123112088, LOC123116851, LOC123071865, LOC123131985, LOC123057811, LOC123062985, LOC123164637, LOC123113075, LOC123055177, LOC123136056, LOC123123615, LOC123051792, LOC123189551, LOC123187695, LOC123131768, LOC123116853,
LOC123156006, TraesCS3A03G0258400, LOC123121618, LOC123105352, LOC123110577, TraesCS5A03G0863100, LOC123117597, LOC123168105, LOC123190162, LOC123161301, LOC123082797, LOC123188607, LOC123099728, TraesCS4A03G0894200, LOC123107705, LOC123125432, LOC123063629, LOC123091133, LOC123071749, LOC123080180, LOC123093061, LOC123071866, LOC123087801, LOC123080181, LOC123043928,
LOC123047371, LOC123098342, LOC123077524
